A KEGG organism pathway
Organism: Streptomyces cyaneogriseus (Prokaryotes > Bacteria > Actinomycetota > Streptomyces)
The steps and any description are KEGG's general ones. This genome's genes are matched to them by orthology.

## Genes
- rpsA (TU94_08570): 30S ribosomal protein S1 [K02945]
- TU94_23765: 30S ribosomal protein S2 [K02967]
- TU94_19550: 30S ribosomal protein S3 [K02982]
- TU94_06200: 30S ribosomal protein S4 [K02986]
- TU94_19605: 30S ribosomal protein S5 [K02988]
- TU94_16625: 30S ribosomal protein S6 [K02990]
- TU94_19455: 30S ribosomal protein S7 [K02992]
- TU94_19590: 30S ribosomal protein S8 [K02994]
- TU94_19685: 30S ribosomal protein S9 [K02996]
- TU94_19515: 30S ribosomal protein S10 [K02946]
- TU94_19650: 30S ribosomal protein S11 [K02948]
- TU94_19450: 30S ribosomal protein S12 [K02950]
- TU94_19645: 30S ribosomal protein S13 [K02952]
- TU94_15020: 30S ribosomal protein S14 [K02954]
- rpsN (TU94_19585): 30S ribosomal protein S14 [K02954]
- TU94_24270: 30S ribosomal protein S15 [K02956]
- TU94_23680: 30S ribosomal protein S16 [K02959]
- TU94_19565: 30S ribosomal protein S17 [K02961]
- TU94_14995: 30S ribosomal protein S18 [K02963]
- TU94_16635: 30S ribosomal protein S18 [K02963]
- TU94_19540: 30S ribosomal protein S19 [K02965]
- TU94_11055: 30S ribosomal protein S20 [K02968]
- TU94_19405: 50S ribosomal protein L1 [K02863]
- TU94_19535: 50S ribosomal protein L2 [K02886]
- TU94_19520: 50S ribosomal protein L3 [K02906]
- TU94_19525: 50S ribosomal protein L4 [K02926]
- TU94_19580: 50S ribosomal protein L5 [K02931]
- TU94_19595: 50S ribosomal protein L6 [K02933]
- TU94_19420: 50S ribosomal protein L7 [K02935]
- TU94_16640: 50S ribosomal protein L9 [K02939]
- TU94_19415: 50S ribosomal protein L10 [K02864]
- TU94_19400: 50S ribosomal protein L11 [K02867]
- TU94_19680: 50S ribosomal protein L13 [K02871]
- TU94_19570: 50S ribosomal protein L14 [K02874]
- TU94_19615: 50S ribosomal protein L15 [K02876]
- TU94_19555: 50S ribosomal protein L16 [K02878]
- TU94_19660: 50S ribosomal protein L17 [K02879]
- TU94_19600: 50S ribosomal protein L18 [K02881]
- rplS (TU94_23700): 50S ribosomal protein L19 [K02884]
- TU94_06675: 50S ribosomal protein L20 [K02887]
- TU94_11235: 50S ribosomal protein L21 [K02888]
- TU94_19545: 50S ribosomal protein L22 [K02890]
- TU94_19530: 50S ribosomal protein L23 [K02892]
- TU94_19575: 50S ribosomal protein L24 [K02895]
- TU94_13700: 50S ribosomal protein L25 [K02897]
- TU94_11230: 50S ribosomal protein L27 [K02899]
- TU94_15015: 50S ribosomal protein L28 [K02902]
- TU94_19560: 50S ribosomal protein L29 [K02904]
- TU94_19610: 50S ribosomal protein L30 [K02907]
- TU94_15005: 50S ribosomal protein L31 [K02909]
- TU94_22375: 50S ribosomal protein L31 [K02909]
- TU94_04555: 50S ribosomal protein L31 [K02909]
- TU94_23575: 50S ribosomal protein L32 [K02911]
- TU94_30445: 50S ribosomal protein L32 [K02911]
- TU94_15010: 50S ribosomal protein L33 [K02913]
- TU94_19340: 50S ribosomal protein L33 [K02913]
- TU94_06680: 50S ribosomal protein L35 [K02916]
- rpmJ (TU94_19640): 50S ribosomal protein L36 [K02919]
- TU94_05695: 16S ribosomal RNA [K01977]
- TU94_17615: 16S ribosomal RNA [K01977]
- TU94_24320: 16S ribosomal RNA [K01977]
- TU94_14650: 16S ribosomal RNA [K01977]
- TU94_13180: 16S ribosomal RNA [K01977]
- TU94_07570: 16S ribosomal RNA [K01977]
- TU94_05690: 23S ribosomal RNA [K01980]
- TU94_07565: 23S ribosomal RNA [K01980]
- TU94_14645: 23S ribosomal RNA [K01980]
- TU94_05685: 5S ribosomal RNA [K01985]
- TU94_17625: 5S ribosomal RNA [K01985]
- TU94_13170: 5S ribosomal RNA [K01985]
- TU94_07560: 5S ribosomal RNA [K01985]
- TU94_24330: 5S ribosomal RNA [K01985]
- TU94_14640: 5S ribosomal RNA [K01985]

The pathway described above: Ribosome - Streptomyces cyaneogriseus
KEGG pathway scw03010
Class: Genetic Information Processing > Translation
